# Vesicle trafficking > post-Golgi trafficking > coat protein recruiting > ARF-GTPase guanyl-nucleotide exchange

Organism: Chenopodium quinoa
Source: MapMan bin assignment (PLAZA 5.0)

Vesicle trafficking > post-Golgi trafficking > coat protein recruiting > ARF-GTPase guanyl-nucleotide exchange > ARF-GEF factor (GBF) (8):
AUR62011009 LOC110720814 AUR62037731 AUR62021520 LOC110713128 LOC110706370 LOC110696589 AUR62039320

Vesicle trafficking > post-Golgi trafficking > coat protein recruiting > ARF-GTPase guanyl-nucleotide exchange > ARF-GEF factor (BIG) (6):
- AUR62010209
- LOC110682109 (brefeldin A-inhibited guanine nucleotide-exchange protein 1-like)
- LOC110699586 (brefeldin A-inhibited guanine nucleotide-exchange protein 5-like)
- LOC110713906 (brefeldin A-inhibited guanine nucleotide-exchange protein 2-like)
- LOC110721414 (brefeldin A-inhibited guanine nucleotide-exchange protein 2-like)
- LOC110738141 (brefeldin A-inhibited guanine nucleotide-exchange protein 5-like)

Identifier: 22.3.2.2
Parent bin: Vesicle trafficking > post-Golgi trafficking > coat protein recruiting
Child terms with annotated genes: Vesicle trafficking > post-Golgi trafficking > coat protein recruiting > ARF-GTPase guanyl-nucleotide exchange > ARF-GEF factor (GBF) (8); Vesicle trafficking > post-Golgi trafficking > coat protein recruiting > ARF-GTPase guanyl-nucleotide exchange > ARF-GEF factor (BIG) (6)
